ECM-receptor interaction - Daktulosphaira vitifoliae (grape phylloxera)
KEGG pathway dvt04512
Organism: Daktulosphaira vitifoliae (grape phylloxera) (Eukaryotes > Animals > Insects > other Insecta)
Projected from a reference pathway through KEGG orthologs, so not all of it need apply to this organism.
Class: Environmental Information Processing > Signaling molecules and interaction

The extracellular matrix (ECM) consists of a complex mixture of structural and functional macromolecules and serves an important role in tissue and organ morphogenesis and in the maintenance of cell and tissue structure and function. Specific interactions between cells and the ECM are mediated by transmembrane molecules, mainly integrins and perhaps also proteoglycans, CD36, or other cell-surface-associated components. These interactions lead to a direct or indirect control of cellular activities such as adhesion, migration, differentiation, proliferation, and apoptosis. In addition, integrins function as mechanoreceptors and provide a force-transmitting physical link between the ECM and the cytoskeleton. Integrins are a family of glycosylated, heterodimeric transmembrane adhesion receptors that consist of noncovalently bound alpha- and beta-subunits.

## Interactions and regulation (reference wiring, genes placed by orthology)
* Key: -> activation, -| inhibition, => induced expression, =| repressed expression, --- binding, -+- dissociation, ..> indirect effect, -/- lost interaction, ... state change.
* 126894392 [COL2A] group (126894392 [COL2A], 126893487 [COL4A], 126898485 [COL4A], 126898486 [COL4A]) -> mys
* LanB2 group (LanB2, LanB1, wb, LanA) -> mys
* 126894392 [COL2A] group -> mys
* LanB2 group -> mys
* LanB2 group -> mys
* Tsp -> mys
* 126894392 [COL2A] group -> mys
* 126894392 [COL2A] group -> mys
* LanB2 group -> mys
* LanB2 group -> 126898107 [SV2] group (126898107 [SV2], 126903052 [SV2], 126904415 [SV2], 126905194 [SV2], 126905195 [SV2], 126906021 [SV2])
* 126894392 [COL2A] group -> mys
* 126894392 [COL2A] group -> mys
* LanB2 group -> mys
* LanB2 group -> Dg
* LanB2 group -> mys

## Genes
* 126894392: collagen alpha-1(I) chain-like [K19719]
* 126893487: collagen alpha-5(IV) chain-like [K06237]
* 126898485: collagen alpha-1(IV) chain-like [K06237]
* 126898486: collagen alpha-1(IV) chain-like [K06237]
* wb (126899600): laminin subunit alpha-1 [K05637]
* LanA (126905433): laminin subunit alpha [K06240]
* LanB1 (126897426): laminin subunit beta-1 [K05636]
* LanB2 (126903953): laminin subunit gamma-1 [K05635]
* Tsp (126903592): cartilage oligomeric matrix protein [K04659]
* mys (126907708): integrin beta-PS isoform X1 [K05719]
* 126898107: synaptic vesicle glycoprotein 2B-like [K06258]
* 126903052: synaptic vesicle glycoprotein 2B isoform X1 [K06258]
* 126904415: synaptic vesicle glycoprotein 2C-like [K06258]
* 126905194: synaptic vesicle glycoprotein 2B-like isoform X1 [K06258]
* 126905195: synaptic vesicle glycoprotein 2C-like isoform X1 [K06258]
* 126906021: synaptic vesicle glycoprotein 2C-like [K06258]
* Dg (126904791): dystroglycan 1 [K06265]
